Glutathione metabolism - Hymenobacter jejuensis
KEGG pathway hyj00480
Organism: Hymenobacter jejuensis (Prokaryotes > Bacteria > Bacteroidota > Hymenobacter)
Projected from a reference pathway through KEGG orthologs, so not all of it need apply to this organism.
Class: Metabolism > Metabolism of other amino acids

Reactions
* L-Glutamate => gamma-L-Glutamyl-L-cysteine. ATP + L-Glutamate + L-Cysteine <=> ADP + Orthophosphate + gamma-L-Glutamyl-L-cysteine (R00894, EC 6.3.2.2). Catalysed by glutamate---cysteine ligase / carboxylate-amine ligase: FHG12_17495.
* 5-Oxoproline => L-Glutamate. ATP + 5-Oxoproline + 2 H2O <=> ADP + Orthophosphate + L-Glutamate (R00251, EC 3.5.2.9). Catalysed by 5-oxoprolinase (ATP-hydrolysing) subunit A: FHG12_19560.
* Glutathione => Glutathione disulfide. Hydrogen peroxide + 2 Glutathione <=> Glutathione disulfide + 2 H2O (R00274, EC 1.11.1.9). Catalysed by glutathione peroxidase: FHG12_14685.
* Glutathione => Cys-Gly + L-Glutamate. Glutathione + H2O <=> Cys-Gly + L-Glutamate (R00494, EC 3.4.19.13). Catalysed by gamma-glutamyltranspeptidase / glutathione hydrolase: ggt (FHG12_14270).
* Cys-Gly => Glycine + L-Cysteine. Cys-Gly + H2O <=> L-Cysteine + Glycine (R00899, EC 3.4.11.1, 3.4.11.2). Catalysed by leucyl aminopeptidase: FHG12_20350; aminopeptidase N: FHG12_11620, FHG12_19495, FHG12_19575.
* Glutathione + L-Amino acid => (5-L-Glutamyl)-L-amino acid + Cys-Gly. Glutathione + L-Amino acid <=> Cys-Gly + (5-L-Glutamyl)-L-amino acid (R01262, EC 2.3.2.2). Catalysed by gamma-glutamyltranspeptidase / glutathione hydrolase: ggt.
* R-S-Glutathione => R-S-Cysteinylglycine + L-Glutamate. R-S-Glutathione + H2O <=> R-S-Cysteinylglycine + L-Glutamate (R03916, EC 2.3.2.2). Catalysed by gamma-glutamyltranspeptidase / glutathione hydrolase: ggt.
* R-S-Cysteinylglycine => S-Substituted L-cysteine + Glycine. R-S-Cysteinylglycine + H2O <=> S-Substituted L-cysteine + Glycine (R04951, EC 3.4.11.1, 3.4.11.2). Catalysed by leucyl aminopeptidase: FHG12_20350; aminopeptidase N: FHG12_11620, FHG12_19495, FHG12_19575.
* NADP+ => NADPH. Isocitrate + NADP+ <=> 2-Oxoglutarate + CO2 + NADPH + H+ (R00267, EC 1.1.1.42). Catalysed by isocitrate dehydrogenase: FHG12_05000, FHG12_02195.
* NADP+ => NADPH. 6-Phospho-D-gluconate + NADP+ <=> D-Ribulose 5-phosphate + CO2 + NADPH + H+ (R01528, EC 1.1.1.44). Catalysed by 6-phosphogluconate dehydrogenase: gndA (FHG12_12030).
* NADP+ => NADPH. beta-D-Glucose 6-phosphate + NADP+ <=> D-Glucono-1,5-lactone 6-phosphate + NADPH + H+ (R02736, EC 1.1.1.363, 1.1.1.49). Catalysed by glucose-6-phosphate 1-dehydrogenase: zwf (FHG12_12035).
